# Bradyrhizobium sp. 1200_D9_N1_1

Carbohydrate-active enzymes of this genome, by CAZy family (locus or protein name [GenBank protein]).
Taxonomy ID: 3239013
Lineage: cellular organisms; Bacteria; Pseudomonadati; Pseudomonadota; Alphaproteobacteria; Hyphomicrobiales; Nitrobacteraceae; Bradyrhizobium; unclassified Bradyrhizobium
Glycoside Hydrolases (GH) in 47 proteins; GlycosylTransferases (GT) in 69 proteins; Carbohydrate Esterases (CE) in 9 proteins; Carbohydrate-Binding Modules (CBM) in 6 proteins

GH1
  AB5K84_40240 [XZA86575.1]
  AB5K84_23190 [XZA83436.1]
  AB5K84_14735 [XZA81842.1]
GH3
  AB5K84_22665 (NagZ) [XZA83339.1]
  AB5K84_07605 [XZA80493.1]
GH5
  AB5K84_30265 [XZA84768.1]
GH10
  AB5K84_36305 [XZA85911.1]
GH12
  AB5K84_37580 [XZA86134.1]
  AB5K84_39035 [XZA86361.1]
GH13
  AB5K84_12090 [XZA81348.1]
  AB5K84_12065 (TreY) [XZA81343.1]
  AB5K84_12085 (TreS) [XZA81347.1]
  AB5K84_42675 [XZA87045.1]
  AB5K84_42680 [XZA87046.1]
GH15
  AB5K84_12100 [XZA81350.1]
GH16
  AB5K84_40245 [XZA86576.1]
GH17
  AB5K84_23470 [XZA83484.1]
GH17+GT2
  AB5K84_23460 [XZA83482.1]
GH23
  AB5K84_18685 [XZA82589.1]
  AB5K84_20505 [XZA82933.1]
  AB5K84_20825 [XZA82993.1]
  AB5K84_04165 [XZA79892.1]
  AB5K84_12670 [XZA81456.1]
  AB5K84_33615 [XZA85404.1]
  AB5K84_22585 [XZA83323.1]
GH28
  AB5K84_37465 [XZA86117.1]
GH39
  AB5K84_35435 [XZA87376.1]
GH50
  AB5K84_23195 (fragment) [XZA83437.1]
GH77
  AB5K84_12095 (MalQ) [XZA81349.1]
GH79
  AB5K84_11895 [XZA81310.1]
GH102
  AB5K84_00950 (MltA) [XZA79291.1]
GH103
  AB5K84_35060 [XZA85680.1]
  AB5K84_25090 [XZA83783.1]
  AB5K84_39515 [XZA86443.1]
  AB5K84_09020 [XZA80760.1]
  AB5K84_22820 [XZA83367.1]
  AB5K84_27830 [XZA84308.1]
  AB5K84_12515 [XZA81428.1]
GH130
  AB5K84_20485 [XZA82929.1]
GH176
  AB5K84_33355 [XZA85355.1]
GHnc
  AB5K84_11615 [XZA81259.1]
  AB5K84_15295 [XZA81947.1]
  AB5K84_07195 [XZA80425.1]
  AB5K84_35460 [XZA85756.1]
GT1
  AB5K84_33705 [XZA85419.1]
GT2
  AB5K84_07820 [XZA80535.1]
  AB5K84_31560 [XZA85013.1]
  AB5K84_15860 [XZA82053.1]
  AB5K84_07825 [XZA80536.1]
  AB5K84_18060 [XZA82470.1]
  AB5K84_24590 [XZA83690.1]
  AB5K84_08065 [XZA80580.1]
  AB5K84_35055 [XZA87372.1]
  AB5K84_12405 [XZA81407.1]
  AB5K84_15945 [XZA82070.1]
  AB5K84_37340 (NodC) [XZA86094.1]
GT4
  AB5K84_30295 [XZA84773.1]
  AB5K84_20480 [XZA82928.1]
  AB5K84_21250 [XZA83075.1]
  AB5K84_16825 [XZA82239.1]
  AB5K84_14025 [XZA81713.1]
  AB5K84_28910 [XZA84512.1]
  AB5K84_35445 [XZA85753.1]
  AB5K84_14050 [XZA81718.1]
  AB5K84_35455 [XZA85755.1]
  AB5K84_15925 [XZA82066.1]
  AB5K84_33365 [XZA85357.1]
  AB5K84_21290 [XZA83081.1]
  AB5K84_16230 [XZA82125.1]
  AB5K84_15915 [XZA82064.1]
  AB5K84_07435 [XZA80465.1]
  AB5K84_21500 [XZA83117.1]
  AB5K84_25440 [XZA83852.1]
  AB5K84_28905 [XZA84511.1]
  AB5K84_21245 [XZA83074.1]
  AB5K84_35440 [XZA85752.1]
  AB5K84_14120 [XZA81729.1]
  AB5K84_14060 [XZA81720.1]
  AB5K84_21240 (fragment) [XZA83073.1]
  AB5K84_12765 [XZA81475.1]
  AB5K84_05240 [XZA80057.1]
  AB5K84_35415 [XZA85748.1]
  AB5K84_16365 [XZA82152.1]
  AB5K84_35420 [XZA85749.1]
  AB5K84_25450 [XZA83854.1]
GT5
  AB5K84_13670 (GlgA) [XZA81645.1]
  AB5K84_33235 (GlgA) [XZA85331.1]
GT9
  AB5K84_16235 (WaaF) [XZA82126.1]
GT19
  AB5K84_22175 (LpxB) [XZA83243.1]
GT20
  AB5K84_02725 [XZA79625.1]
GT23
  AB5K84_37310 [XZA86089.1]
GT26
  AB5K84_07805 [XZA80532.1]
GT28
  AB5K84_12930 (MurG) [XZA81506.1]
GT30
  AB5K84_08120 [XZA80591.1]
GT32
  AB5K84_01825 [XZA79452.1]
GT35
  AB5K84_05365 [XZA80080.1]
GT39
  AB5K84_35255 [XZA85716.1]
GT41
  AB5K84_18150 [XZA82486.1]
  AB5K84_24545 [XZA83681.1]
  AB5K84_24535 [XZA83679.1]
  AB5K84_24540 [XZA83680.1]
GT51
  AB5K84_42635 [XZA87038.1]
  AB5K84_31610 [XZA85021.1]
  AB5K84_24605 (PbpC) [XZA83693.1]
  AB5K84_25485 [XZA83861.1]
  AB5K84_42455 (MtgA) [XZA87004.1]
GT119
  AB5K84_12925 (FtsW) [XZA81505.1]
GT121
  AB5K84_25455 [XZA83855.1]
  AB5K84_28875 [XZA84506.1]
  AB5K84_16250 [XZA82129.1]
GTnc
  AB5K84_31820 [XZA85062.1]
  AB5K84_34685 [XZA85609.1]
CE4
  AB5K84_37345 (NodB) [XZA86095.1]
  AB5K84_01480 [XZA79386.1]
  AB5K84_26345 [XZA84025.1]
  AB5K84_14810 (PuuE) [XZA81856.1]
  AB5K84_04235 (fragment) [XZA79903.1]
  AB5K84_20310 [XZA82895.1]
  AB5K84_20305 [XZA82894.1]
CE8
  AB5K84_37460 [XZA86116.1]
CE11
  AB5K84_12965 (LpxC) [XZA81513.1]
CBM48+GH13
  AB5K84_12080 (GlgB) [XZA81346.1]
  AB5K84_12075 (GlgX) [XZA81345.1]
  AB5K84_12070 (TreZ) [XZA81344.1]
CBM50
  AB5K84_02525 [XZA79588.1]
CBM50+CBM50
  AB5K84_22720 [XZA83350.1]
CBMnc
  AB5K84_07905 [XZA80551.1]